CMP-3-deoxy-D-manno-octulosonate biosynthesis in Phocoenobacter uteri

Class: Nucleotide-sugar biosynthesis. Proteins placed by automatic annotation (unreviewed entries).

Sub-pathway: CMP-3-deoxy-D-manno-octulosonate from 3-deoxy-D-manno-octulosonate and CTP
Step 1 of 1: 3-deoxy-manno-octulosonate cytidylyltransferase (EC 2.7.7.38). Genes: kdsB (NCTC12872_00437, A0A379C879)
  3-deoxy-alpha-D-manno-oct-2-ulosonate + CTP = CMP-3-deoxy-beta-D-manno-octulosonate + diphosphate [RHEA:23448]
